Organism: Protaetiibacter intestinalis 2DFWR-13, genome GCF_003627075.1 (Actinomycetota); 6 of 7 orthologous groups of one pathway present.

- SsuD, Pyrimidine monooxygenase RutA (COG2141; EC 1.14.99.46): D7I47_RS00245 (WP_120763737.1, 406 aa), D7I47_RS00555 (WP_120761240.1, 439 aa), D7I47_RS00640 (WP_120761254.1, 342 aa), D7I47_RS00855 (WP_120761296.1, 341 aa), D7I47_RS01360 (WP_120761381.1, 484 aa), D7I47_RS04575 (WP_120761956.1, 290 aa), D7I47_RS05515 (WP_227000883.1, 454 aa), D7I47_RS06185 (WP_120763834.1, 462 aa), D7I47_RS06475 (WP_120762284.1, 331 aa), D7I47_RS07145 (WP_120762397.1, 466 aa), D7I47_RS07375 (WP_120762440.1, 754 aa), D7I47_RS07915 (WP_120762532.1, 468 aa), D7I47_RS09920 (WP_120762893.1, 336 aa), D7I47_RS09955 (WP_120763908.1, 323 aa), D7I47_RS10010 (WP_120762907.1, 338 aa), D7I47_RS10110 (WP_227000602.1, 348 aa), D7I47_RS10130 (WP_120762930.1, 268 aa), D7I47_RS11755 (WP_120763228.1, 359 aa)
- PncA, Ureidoacrylate amidohydrolase (COG1335; EC 3.5.1.110): D7I47_RS08330 (WP_120762606.1, 194 aa), D7I47_RS09960 (WP_120762900.1, 182 aa)
- RidA, Enamine deaminase RidA (COG0251; EC 3.5.99.10): D7I47_RS05500 (WP_120762111.1, 129 aa), D7I47_RS08255 (WP_120762593.1, 152 aa)
- NfnB, Malonic semialdehyde reductase (COG0778; EC 1.1.1.298): D7I47_RS03520 (WP_227000821.1, 182 aa), D7I47_RS10230 (WP_120762947.1, 270 aa)
- YdfG, 3-hydroxy acid dehydrogenase (COG4221; 1.1.1.298;EC 1.1.1.381): D7I47_RS06995 (WP_120762373.1, 271 aa), D7I47_RS11160 (WP_193726435.1, 254 aa), D7I47_RS14205 (WP_120763661.1, 271 aa)
- RutF, NADH-flavin reductase (COG1853; EC 1.5.1.42): D7I47_RS13655 (WP_227000695.1, 184 aa)
Not found in this genome: UraA (COG2233)

Pathway or system: Pyrimidine degradation.
